A KEGG organism pathway
Organism: Paenibacillus polygoni (Prokaryotes > Bacteria > Bacilli > Paenibacillus)
Genes are placed on KEGG's reference pathway by orthology. The organism may not use every step.

[Reaction sequence 1]
1) Phosphatidate => CDP-diacylglycerol. CTP + Phosphatidate <=> Diphosphate + CDP-diacylglycerol (R01799, EC 2.7.7.41). Catalysed by phosphatidate cytidylyltransferase: QPK24_09110.
2) CDP-diacylglycerol => Phosphatidylserine. CDP-diacylglycerol + L-Serine <=> CMP + Phosphatidylserine (R01800, EC 2.7.8.8). Catalysed by CDP-diacylglycerol---serine O-phosphatidyltransferase: pssA (QPK24_21305).
3) Phosphatidylserine => Phosphatidylethanolamine. Phosphatidylserine <=> Phosphatidylethanolamine + CO2 (R02055, EC 4.1.1.65). Catalysed by phosphatidylserine decarboxylase: asd (QPK24_19685).

[Further reactions]
  1,2-Diacyl-sn-glycerol => Phosphatidate. ATP + 1,2-Diacyl-sn-glycerol <=> ADP + Phosphatidate (R02240, EC 2.7.1.107). Catalysed by diacylglycerol kinase (ATP): QPK24_03295.
  sn-Glycero-3-phosphocholine => sn-Glycerol 3-phosphate + Choline. sn-Glycero-3-phosphocholine + H2O <=> Choline + sn-Glycerol 3-phosphate (R01030, EC 3.1.4.46). Catalysed by glycerophosphoryl diester phosphodiesterase: QPK24_08090, QPK24_14695.
  sn-Glycerol 3-phosphate <=> Glycerone phosphate. sn-Glycerol 3-phosphate + NAD+ <=> Glycerone phosphate + NADH + H+ (R00842, EC 1.1.1.94). Catalysed by glycerol-3-phosphate dehydrogenase (NAD(P)+): QPK24_16340.
  1-Acyl-sn-glycerol 3-phosphate => Phosphatidate. Phosphatidate + CoA <=> 1-Acyl-sn-glycerol 3-phosphate + Acyl-CoA (R02241, EC 2.3.1.51). Catalysed by 1-acyl-sn-glycerol-3-phosphate acyltransferase: QPK24_16360.
  Glycerone phosphate => sn-Glycerol 1-phosphate. sn-Glycerol 1-phosphate + NAD+ <=> Glycerone phosphate + NADH + H+ (R05679, EC 1.1.1.261). Catalysed by glycerol-1-phosphate dehydrogenase [NAD(P)+]: QPK24_07975.
  sn-Glycerol 1-phosphate => Heptaprenylglyceryl phosphate. sn-Glycerol 1-phosphate + all-trans-Heptaprenyl diphosphate <=> Heptaprenylglyceryl phosphate + Diphosphate (R12699, EC 2.5.1.-). Catalysed by heptaprenylglyceryl phosphate synthase: QPK24_21375.
  Heptaprenylglycerol => Diacetylheptaprenylglycerol. Heptaprenylglycerol + 2 Acetyl-CoA <=> Diacetylheptaprenylglycerol + 2 CoA (R12701, EC 2.3.1.-). Catalysed by heptaprenylglycerol acetyltransferase: QPK24_00740.
  Glycerone phosphate => sn-Glycerol 1-phosphate. sn-Glycerol 1-phosphate + NADP+ <=> Glycerone phosphate + NADPH + H+ (R05680, EC 1.1.1.261). Catalysed by glycerol-1-phosphate dehydrogenase [NAD(P)+]: QPK24_07975.
  sn-Glycerol 3-phosphate <=> Glycerone phosphate. sn-Glycerol 3-phosphate + NADP+ <=> Glycerone phosphate + NADPH + H+ (R00844, EC 1.1.1.94). Catalysed by glycerol-3-phosphate dehydrogenase (NAD(P)+): QPK24_16340.
  sn-Glycerol 3-phosphate <=> Glycerone phosphate. sn-Glycerol 3-phosphate + FAD <=> Glycerone phosphate + FADH2 (R00848, EC 1.1.5.3). Catalysed by glycerol-3-phosphate dehydrogenase: QPK24_22470.
  sn-Glycerol 3-phosphate => 1-Acyl-sn-glycerol 3-phosphate. Acyl phosphate + sn-Glycerol 3-phosphate <=> 1-Acyl-sn-glycerol 3-phosphate + Orthophosphate (R12241, EC 2.3.1.275). Catalysed by acyl phosphate:glycerol-3-phosphate acyltransferase: plsY (QPK24_16345).
  sn-Glycero-3-phosphoethanolamine => Ethanolamine + sn-Glycerol 3-phosphate. sn-Glycero-3-phosphoethanolamine + H2O <=> Ethanolamine + sn-Glycerol 3-phosphate (R01470, EC 3.1.4.46). Catalysed by glycerophosphoryl diester phosphodiesterase: QPK24_08090, QPK24_14695.
  CDP-diacylglycerol => Phosphatidylglycerophosphate. CDP-diacylglycerol + sn-Glycerol 3-phosphate <=> CMP + Phosphatidylglycerophosphate (R01801, EC 2.7.8.5). Catalysed by CDP-diacylglycerol---glycerol-3-phosphate 3-phosphatidyltransferase: pgsA (QPK24_06610), pgsA (QPK24_09285).
  Phosphatidylglycerophosphate => Phosphatidylglycerol. Phosphatidylglycerophosphate + H2O <=> Phosphatidylglycerol + Orthophosphate (R02029, EC 3.1.3.27). Catalysed by phosphatidylglycerophosphatase: QPK24_18385.
  Phosphatidylglycerol => Cardiolipin. 2 Phosphatidylglycerol <=> Cardiolipin + Glycerol (R07390, EC 2.7.8.-). Catalysed by cardiolipin synthase A/B: cls (QPK24_05160), cls (QPK24_21575).

Name of this pathway: Glycerophospholipid metabolism - Paenibacillus polygoni
KEGG pathway ppog00564
Class: Metabolism > Lipid metabolism

[Modules complete in this genome]
  Phosphatidylethanolamine (PE) biosynthesis, PA => PS => PE (M00093)
